Pathway: alpha-Linolenic acid metabolism - Desulfarculus baarsii
KEGG pathway dbr00592
Organism: Desulfarculus baarsii (Prokaryotes > Bacteria > Thermodesulfobacteriota > Desulfarculus)
The steps and any description are KEGG's general ones. This genome's genes are matched to them by orthology.
Class: Metabolism > Lipid metabolism

Reactions:
3-Oxo-OPC8-CoA => OPC6-CoA. OPC6-CoA + Acetyl-CoA <=> CoA + 3-Oxo-OPC8-CoA (R07891, EC 2.3.1.16). Catalysed by acetyl-CoA acyltransferase: Deba_1864, Deba_0088.
3-Oxo-OPC6-CoA => OPC4-CoA. OPC4-CoA + Acetyl-CoA <=> CoA + 3-Oxo-OPC6-CoA (R07895, EC 2.3.1.16). Catalysed by acetyl-CoA acyltransferase: Deba_1864, Deba_0088.
3-Oxo-OPC4-CoA => (+)-7-Isojasmonic acid CoA. (+)-7-Isojasmonic acid CoA + Acetyl-CoA <=> CoA + 3-Oxo-OPC4-CoA (R07899, EC 2.3.1.16). Catalysed by acetyl-CoA acyltransferase: Deba_1864, Deba_0088.
